TRNA-queuosine biosynthesis in Dysosmobacter welbionis

Class: tRNA modification. Proteins placed by automatic annotation (unreviewed entries).

Member: tRNA-guanosine(34) preQ1 transglycosylase (EC 2.4.2.29). Genes: tgt (EIO64_17950, A0A4D7ATT7)
  7-aminomethyl-7-carbaguanine + guanosine(34) in tRNA = 7-aminomethyl-7-carbaguanosine(34) in tRNA + guanine [RHEA:24104]
Member: epoxyqueuosine reductase (EC 1.17.99.6). Genes: queH (EIO64_17155, A0A4D7ASG5)
  epoxyqueuosine(34) in tRNA + AH2 = queuosine(34) in tRNA + A + H2O [RHEA:32159]
